# Pantothenate and CoA biosynthesis - Aquabacter sp. L1I39
KEGG pathway aqi00770
Organism: Aquabacter sp. L1I39 (Prokaryotes > Bacteria > Alphaproteobacteria > Aquabacter)
Projected from a reference pathway through KEGG orthologs, so not all of it need apply to this organism.
Class: Metabolism > Metabolism of cofactors and vitamins

Coenzyme A biosynthesis, pantothenate => CoA (module M00120, complete in this genome):
Step 1: Pantothenate => D-4'-Phosphopantothenate. ATP + Pantothenate <=> ADP + D-4'-Phosphopantothenate (R03018, EC 2.7.1.33). Catalysed by type I pantothenate kinase: J5J86_19060.
Step 2: D-4'-Phosphopantothenate => (R)-4'-Phosphopantothenoyl-L-cysteine. CTP + D-4'-Phosphopantothenate + L-Cysteine <=> CMP + Diphosphate + (R)-4'-Phosphopantothenoyl-L-cysteine (R04231, EC 6.3.2.5). Catalysed by phosphopantothenoylcysteine decarboxylase / phosphopantothenate---cysteine ligase: coaBC (J5J86_19975).
Step 3: (R)-4'-Phosphopantothenoyl-L-cysteine => Pantetheine 4'-phosphate. (R)-4'-Phosphopantothenoyl-L-cysteine <=> Pantetheine 4'-phosphate + CO2 (R03269, EC 4.1.1.36). Catalysed by phosphopantothenoylcysteine decarboxylase / phosphopantothenate---cysteine ligase: coaBC.
Step 4: Pantetheine 4'-phosphate <=> Dephospho-CoA. ATP + Pantetheine 4'-phosphate <=> Diphosphate + Dephospho-CoA (R03035, EC 2.7.7.3). Catalysed by pantetheine-phosphate adenylyltransferase: coaD (J5J86_17060).
Step 5: Dephospho-CoA => CoA. ATP + Dephospho-CoA <=> ADP + CoA (R00130, EC 2.7.1.24). Catalysed by dephospho-CoA kinase: J5J86_07950.

Pantothenate biosynthesis, valine/L-aspartate => pantothenate (module M00119, partly present):
Step 1: L-Valine <=> 3-Methyl-2-oxobutanoic acid. L-Valine + 2-Oxoglutarate <=> 3-Methyl-2-oxobutanoic acid + L-Glutamate (R01214, EC 2.6.1.42). Catalysed by branched-chain amino acid aminotransferase: J5J86_16020, J5J86_17375.
Step 2: 3-Methyl-2-oxobutanoic acid => 2-Dehydropantoate. 5,10-Methylenetetrahydrofolate + 3-Methyl-2-oxobutanoic acid + H2O <=> Tetrahydrofolate + 2-Dehydropantoate (R01226, EC 2.1.2.11). Catalysed by 3-methyl-2-oxobutanoate hydroxymethyltransferase: panB (J5J86_20535).
Step 3: 2-Dehydropantoate <=> (R)-Pantoate. (R)-Pantoate + NADP+ <=> 2-Dehydropantoate + NADPH + H+ (R02472, EC 1.1.1.169). Catalysed by 2-dehydropantoate 2-reductase: J5J86_06195, J5J86_10225.
Step 4: New starting compound: L-Aspartate => beta-Alanine. Reaction R00489. No gene is listed for this step.
Step 5: (R)-Pantoate + beta-Alanine => Pantothenate. ATP + (R)-Pantoate + beta-Alanine <=> AMP + Diphosphate + Pantothenate (R02473, EC 6.3.2.1). Catalysed by pantoate--beta-alanine ligase: J5J86_09020.

Further reactions:
* 3-Aminopropanal => beta-Alanine. 3-Aminopropanal + NAD+ + H2O <=> beta-Alanine + NADH + H+ (R00904, EC 1.2.1.3). Catalysed by aldehyde dehydrogenase (NAD+): J5J86_10490, J5J86_17935.
* Pantetheine 4'-phosphate <=> Dephospho-CoA. Dephospho-CoA + H2O <=> Pantetheine 4'-phosphate + AMP (R03036, EC 3.6.1.9). Catalysed by nucleoside triphosphate diphosphatase: mazG (J5J86_12365).
* CoA + Apo-[acyl-carrier protein] => Acyl-carrier protein + Adenosine 3',5'-bisphosphate. CoA + Apo-[acyl-carrier protein] <=> Adenosine 3',5'-bisphosphate + Acyl-carrier protein (R01625, EC 2.7.8.7, 2.7.8.-). Catalysed by holo-[acyl-carrier protein] synthase: J5J86_16460; 4'-phosphopantetheinyl transferase: J5J86_06875.
* Pyruvate => (S)-2-Acetolactate. (S)-2-Acetolactate + CO2 <=> 2 Pyruvate (R00226, EC 2.2.1.6). Catalysed by acetolactate synthase I/II/III large subunit: J5J86_01580, J5J86_08795, J5J86_13625; acetolactate synthase I/III small subunit: ilvN (J5J86_08790).
* (S)-2-Acetolactate => (R)-2,3-Dihydroxy-3-methylbutanoate. (R)-2,3-Dihydroxy-3-methylbutanoate + NADP+ <=> (S)-2-Acetolactate + NADPH + H+ (R04439, EC 1.1.1.86). Catalysed by ketol-acid reductoisomerase: ilvC (J5J86_08785).
* (R)-2,3-Dihydroxy-3-methylbutanoate => 3-Methyl-2-oxobutanoic acid. (R)-2,3-Dihydroxy-3-methylbutanoate <=> 3-Methyl-2-oxobutanoic acid + H2O (R04441, EC 4.2.1.9). Catalysed by dihydroxy-acid dehydratase: ilvD (J5J86_20035).
* 5,6-Dihydrouracil => 3-Ureidopropionate. 5,6-Dihydrouracil + H2O <=> 3-Ureidopropionate (R02269, EC 3.5.2.2). Catalysed by dihydropyrimidinase: hydA (J5J86_13725).
* 3-Ureidopropionate => beta-Alanine. 3-Ureidopropionate + H2O <=> beta-Alanine + CO2 + Ammonia (R00905, EC 3.5.1.6). Catalysed by beta-ureidopropionase / N-carbamoyl-L-amino-acid hydrolase: J5J86_13680, J5J86_15720, J5J86_22225.
* Pantetheine => Pantetheine 4'-phosphate. ATP + Pantetheine <=> ADP + Pantetheine 4'-phosphate (R02971, EC 2.7.1.33). Catalysed by type I pantothenate kinase: J5J86_19060.
* N-((R)-Pantothenoyl)-L-cysteine => (R)-4'-Phosphopantothenoyl-L-cysteine. ATP + N-((R)-Pantothenoyl)-L-cysteine <=> ADP + (R)-4'-Phosphopantothenoyl-L-cysteine (R04391, EC 2.7.1.33). Catalysed by type I pantothenate kinase: J5J86_19060.

Modules complete in this genome:
* Valine/isoleucine biosynthesis, pyruvate => valine / 2-oxobutanoate => isoleucine (M00019)
* Coenzyme A biosynthesis, pantothenate => CoA (M00120)
